S-adenosyl-L-methionine biosynthesis in Halostreptopolyspora alba

Class: Amino-acid biosynthesis. Proteins placed by automatic annotation (unreviewed entries).

Sub-pathway: S-adenosyl-L-methionine from L-methionine
Step 1 of 1: methionine adenosyltransferase (EC 2.5.1.6). Genes: metK (EFW17_04110, A0A3N0EEW7)
  L-methionine + ATP + H2O = S-adenosyl-L-methionine + phosphate + diphosphate [RHEA:21080]
